MapMan bin: Protein homeostasis > ubiquitin-proteasome system > ubiquitin-fold protein conjugation > ubiquitin conjugation (ubiquitylation) > ubiquitin-ligase E3 activities > RING-domain E3 ligase activities > E3 ubiquitin ligase (SNIPER)
Species: Olea europaea
Database: MapMan bin assignment (PLAZA 5.0)
Identifier: 19.2.2.1.4.3.9
Parent bin: Protein homeostasis > ubiquitin-proteasome system > ubiquitin-fold protein conjugation > ubiquitin conjugation (ubiquitylation) > ubiquitin-ligase E3 activities > RING-domain E3 ligase activities

Genes assigned to this bin (5):
Oeu019472.1, Oeu015422.1, Oeu010951.1, Oeu021383.1, Oeu014035.1
